# Base excision repair - Paracoccus versutus
KEGG pathway pver03410
Organism: Paracoccus versutus (Prokaryotes > Bacteria > Alphaproteobacteria > Paracoccus)
The steps and any description are KEGG's general ones. This genome's genes are matched to them by orthology.
Class: Genetic Information Processing > Replication and repair

[Genes]
xth (E3U25_09440): exodeoxyribonuclease III [K01142; EC 3.1.11.2]
E3U25_18010: exodeoxyribonuclease III [K01142; EC 3.1.11.2]
E3U25_11725: DNA-3-methyladenine glycosylase I [K01246; EC 3.2.2.20]
E3U25_06255: DNA-3-methyladenine glycosylase 2 family protein [K01247; EC 3.2.2.21]
ligA (E3U25_06485): NAD-dependent DNA ligase LigA [K01972; EC 6.5.1.2]
polA (E3U25_04690): DNA polymerase I [K02335; EC 2.7.7.7]
E3U25_15970: A/G-specific adenine glycosylase [K03575; EC 3.2.2.31]
E3U25_23375: uracil-DNA glycosylase [K03648; EC 3.2.2.27]
recJ (E3U25_04560): single-stranded-DNA-specific exonuclease [K07462; EC 3.1.-.-]
mutM (E3U25_09410): bifunctional DNA-formamidopyrimidine glycosylase/DNA-(apurinic or apyrimidinic site) lyase [K10563; EC 3.2.2.23, 4.2.99.18]
nth (E3U25_10215): endonuclease III [K10773; EC 3.2.2.-, 4.2.99.18]
E3U25_04245: uracil-DNA glycosylase [K21929; EC 3.2.2.27]
E3U25_18330: uracil-DNA glycosylase [K21929; EC 3.2.2.27]
